# Galactose metabolism - Natronomonas halophila
KEGG pathway nho00052
Organism: Natronomonas halophila (Prokaryotes > Archaea > Methanobacteriota > Natronomonas)
The steps and any description are KEGG's general ones. This genome's genes are matched to them by orthology.
Only part of this genome's gene assignments is listed here.
Class: Metabolism > Carbohydrate metabolism

## Reactions
* UDP-alpha-D-galactose <=> UDP-glucose. UDP-glucose <=> UDP-alpha-D-galactose (R00291, EC 5.1.3.2). Catalysed by UDP-glucose 4-epimerase: HWV23_05440, HWV23_15765.
* D-Glucose 1-phosphate <=> alpha-D-Glucose 6-phosphate (R00959, EC 5.4.2.2). Catalysed by phosphomannomutase / phosphoglucomutase: glmM (HWV23_06165).
